Transport, Inner Membrane in Mycoplasma putrefaciens KS1
Subsystem of EMBL GEMs Mycoplasma putrefaciens KS1, a genome-scale metabolic model of Mycoplasma putrefaciens KS1. It holds 26 reactions and 4 genes.
The model file names no subsystems; reactions are grouped by the subsystem or pathway that their identifiers have in BiGG, VMH, KEGG or MetaCyc, so a group may be only a fragment of its pathway.

1. 1,2 diacylglycerol transport via flipping (periplasm to cytoplasm, n-C14:1)
   1,2-Diacyl-sn-glycerol (ditetradec-7-enoyl, n-C14:1) [periplasm] -> 1,2-Diacyl-sn-glycerol (ditetradec-7-enoyl, n-C14:1) [cytosol]

2. 2-Acyl-sn-glycero-3-phosphatidate (n-C16:0) transporter via facilitated diffusion (periplasm)
   2-hexadecanoyl-sn-glycerol 3-phosphate [periplasm] -> 2-hexadecanoyl-sn-glycerol 3-phosphate [cytosol]

3. 2-Acyl-sn-glycero-3-phosphatidate (n-C18:0) transporter via facilitated diffusion (periplasm)
   2-octadecanoyl-sn-glycerol 3-phosphate [periplasm] -> 2-octadecanoyl-sn-glycerol 3-phosphate [cytosol]

4. 2-Acyl-sn-glycero-3-phosphoethanolamine (n-C12:0) transporter via facilitated diffusion (periplasm)
   2-Acyl-sn-glycero-3-phosphoethanolamine (n-C12:0) [periplasm] -> 2-Acyl-sn-glycero-3-phosphoethanolamine (n-C12:0) [cytosol]

5. 2-Acyl-sn-glycero-3-phosphoethanolamine (n-C16:0) transporter via facilitated diffusion (periplasm)
   2-Acyl-sn-glycero-3-phosphoethanolamine (n-C16:0) [periplasm] -> 2-Acyl-sn-glycero-3-phosphoethanolamine (n-C16:0) [cytosol]

6. 2-Acyl-sn-glycero-3-phosphoethanolamine (n-C18:1) transporter via facilitated diffusion (periplasm)
   2-Acyl-sn-glycero-3-phosphoethanolamine (n-C18:1) [periplasm] -> 2-Acyl-sn-glycero-3-phosphoethanolamine (n-C18:1) [cytosol]

7. D Glycerate 2 phosphate phosphate antiporter periplasm
   Phosphate [cytosol] + D-Glycerate 2-phosphate [periplasm] -> D-Glycerate 2-phosphate [cytosol] + Phosphate [periplasm]
   Genes: WP_014035043.1

8. 3 Phospho D glycerate phosphate antiporter periplasm
   Phosphate [cytosol] + 3-Phospho-D-glycerate [periplasm] -> 3-Phospho-D-glycerate [cytosol] + Phosphate [periplasm]
   Genes: WP_014035043.1

9. Aminoimidazole riboside facilitated transport periplasm
   Aminoimidazole-riboside [periplasm] <-> Aminoimidazole-riboside [cytosol]

10. Iron (III) transport via ABC system (GTP) (periplasm)
   GTP [cytosol] + H2O [cytosol] + Fe3+ [periplasm] -> Fe3+ [cytosol] + GDP [cytosol] + H+ [cytosol] + Phosphate [cytosol]
   Genes: WP_014035383.1

11. Glycerol transport via channel (periplasm)
   Glycerol [cytosol] <-> Glycerol [periplasm]
   Genes: none (spontaneous)

12. H2O transport via diffusion (periplasm)
   H2O [periplasm] <-> H2O [cytosol]
   Genes: none (spontaneous)

13. Phosphatidate transport via ABC system (n-C16:0, periplasm)
   ATP [cytosol] + H2O [cytosol] + 1,2-dihexadecanoyl-sn-glycerol 3-phosphate [cytosol] -> ADP [cytosol] + H+ [cytosol] + Phosphate [cytosol] + 1,2-dihexadecanoyl-sn-glycerol 3-phosphate [periplasm]
   Genes: WP_014035084.1

14. Phosphatidate transport via ABC system (n-C18:0, periplasm)
   ATP [cytosol] + H2O [cytosol] + 1,2-dioctadecanoyl-sn-glycerol 3-phosphate [cytosol] -> ADP [cytosol] + H+ [cytosol] + Phosphate [cytosol] + 1,2-dioctadecanoyl-sn-glycerol 3-phosphate [periplasm]
   Genes: WP_014035084.1

15. Phosphatidylethanolamine transport via ABC system (n-C12:0, periplasm)
   ATP [cytosol] + H2O [cytosol] + Phosphatidylethanolamine (didodecanoyl, n-C12:0) [cytosol] -> ADP [cytosol] + H+ [cytosol] + Phosphate [cytosol] + Phosphatidylethanolamine (didodecanoyl, n-C12:0) [periplasm]
   Genes: WP_014034852.1 or WP_014035084.1

16. Phosphatidylethanolamine transport via ABC system (n-C16:0, periplasm)
   ATP [cytosol] + H2O [cytosol] + Phosphatidylethanolamine (dihexadecanoyl, n-C16:0) [cytosol] -> ADP [cytosol] + H+ [cytosol] + Phosphate [cytosol] + Phosphatidylethanolamine (dihexadecanoyl, n-C16:0) [periplasm]
   Genes: WP_014034852.1 or WP_014035084.1

17. Phosphatidylethanolamine transport via ABC system (n-C18:1, periplasm)
   ATP [cytosol] + H2O [cytosol] + Phosphatidylethanolamine (dioctadec-11-enoyl, n-C18:1) [cytosol] -> ADP [cytosol] + H+ [cytosol] + Phosphate [cytosol] + Phosphatidylethanolamine (dioctadec-11-enoyl, n-C18:1) [periplasm]
   Genes: WP_014034852.1 or WP_014035084.1

18. Phosphoenolpyruvate phosphate antiporter periplasm
   Phosphate [cytosol] + Phosphoenolpyruvate [periplasm] -> Phosphoenolpyruvate [cytosol] + Phosphate [periplasm]
   Genes: WP_014035043.1

19. Phosphatidylglycerol transport via ABC system (n-C12:0, periplasm)
   ATP [cytosol] + H2O [cytosol] + Phosphatidylglycerol (didodecanoyl, n-C12:0) [cytosol] -> ADP [cytosol] + H+ [cytosol] + Phosphate [cytosol] + Phosphatidylglycerol (didodecanoyl, n-C12:0) [periplasm]
   Genes: WP_014035084.1

20. Phosphatidylglycerol transport via ABC system (n-C14:0, periplasm)
   ATP [cytosol] + H2O [cytosol] + Phosphatidylglycerol (ditetradecanoyl, n-C14:0) [cytosol] -> ADP [cytosol] + H+ [cytosol] + Phosphate [cytosol] + Phosphatidylglycerol (ditetradecanoyl, n-C14:0) [periplasm]
   Genes: WP_014035084.1

21. Phosphatidylglycerol transport via ABC system (n-C16:1, periplasm)
   ATP [cytosol] + H2O [cytosol] + Phosphatidylglycerol (dihexadec-9-enoyl, n-C16:1) [cytosol] -> ADP [cytosol] + H+ [cytosol] + Phosphate [cytosol] + Phosphatidylglycerol (dihexadec-9-enoyl, n-C16:1) [periplasm]
   Genes: WP_014035084.1

22. Phosphatidylglycerophosphate transport via ABC system (n-C12:0, periplasm)
   ATP [cytosol] + H2O [cytosol] + Phosphatidylglycerophosphate (didodecanoyl, n-C12:0) [cytosol] -> ADP [cytosol] + H+ [cytosol] + Phosphate [cytosol] + Phosphatidylglycerophosphate (didodecanoyl, n-C12:0) [periplasm]
   Genes: WP_014034852.1 or WP_014035084.1

23. Phosphatidylglycerophosphate transport via ABC system (n-C14:0, periplasm)
   ATP [cytosol] + H2O [cytosol] + Phosphatidylglycerophosphate (ditetradecanoyl, n-C14:0) [cytosol] -> ADP [cytosol] + H+ [cytosol] + Phosphate [cytosol] + Phosphatidylglycerophosphate (ditetradecanoyl, n-C14:0) [periplasm]
   Genes: WP_014035084.1

24. Phosphatidylglycerophosphate transport via ABC system (n-C14:1, periplasm)
   ATP [cytosol] + H2O [cytosol] + Phosphatidylglycerophosphate (ditetradec-7-enoyl, n-C14:1) [cytosol] -> ADP [cytosol] + H+ [cytosol] + Phosphate [cytosol] + Phosphatidylglycerophosphate (ditetradec-7-enoyl, n-C14:1) [periplasm]
   Genes: WP_014035084.1

25. Phosphatidylglycerophosphate transport via ABC system (n-C16:1, periplasm)
   ATP [cytosol] + H2O [cytosol] + Phosphatidylglycerophosphate (dihexadec-9-enoyl, n-C16:1) [cytosol] -> ADP [cytosol] + H+ [cytosol] + Phosphate [cytosol] + Phosphatidylglycerophosphate (dihexadec-9-enoyl, n-C16:1) [periplasm]
   Genes: WP_014034852.1 or WP_014035084.1

26. Quinate transport (periplasm)
   Quinate [periplasm] <-> Quinate [cytosol]